Protein lipoylation via endogenous pathway in Salinimonas sediminis

Class: Protein modification. Proteins placed by automatic annotation (unreviewed entries).

Sub-pathway: protein N(6)-(lipoyl)lysine from octanoyl-[acyl-carrier-protein]
Step 1 of 2: lipoyl(octanoyl) transferase (EC 2.3.1.181). Genes: lipB (D0Y50_08575, A0A346NLK7)
  octanoyl-[ACP] + L-lysyl-[protein] = N(6)-octanoyl-L-lysyl-[protein] + holo-[ACP] + H(+) [RHEA:17665]
Step 2 of 2: lipoyl synthase (EC 2.8.1.8). Genes: lipA (D0Y50_08570, A0A346NLK6)
  [[Fe-S] cluster scaffold protein carrying a second [4Fe-4S](2+) cluster] + N(6)-octanoyl-L-lysyl-[protein] + 2 oxidized [2Fe-2S]-[ferredoxin] + 2 S-adenosyl-L-methionine + 4 H(+) = [[Fe-S] cluster scaffold protein] + N(6)-[(R)-dihydrolipoyl]-L-lysyl-[protein] + 4 Fe(3+) + 2 hydrogen sulfide + 2 5'-deoxyadenosine + 2 L-methionine + 2 reduced [2Fe-2S]-[ferredoxin] [RHEA:16585]
